Organism: Coffea canephora
Source: MapMan bin assignment (PLAZA 5.0)

Genes assigned to this bin (1):
- Cc01_g07830

MapMan bin: Phytohormone action > abscisic acid > perception and signalling > receptor activities > regulatory phosphatase positive regulator (EAR1)
Identifier: 11.1.2.1.3
Parent bin: Phytohormone action > abscisic acid > perception and signalling > receptor activities
